Pathway: Other types of O-glycan biosynthesis - Candidatus Planktophila versatilis
KEGG pathway pvs00514
Organism: Candidatus Planktophila versatilis (Prokaryotes > Bacteria > Actinomycetota > Planktophila)
The steps and any description are KEGG's general ones. This genome's genes are matched to them by orthology.
Class: Metabolism > Glycan biosynthesis and metabolism

## Reactions
Dolichyl phosphate D-mannose + [Protein]-L-serine <=> Dolichyl phosphate + G13027 (R07620, EC 2.4.1.109). Catalysed by dolichyl-phosphate-mannose-protein mannosyltransferase: A1sIA79_00525.
